Pyruvate fermentation in Vibrio qinghaiensis

Class: Fermentation. Proteins placed by automatic annotation (unreviewed entries).

Sub-pathway: formate from pyruvate
Step 1 of 1: formate C-acetyltransferase (EC 2.3.1.54). Genes: pflB (CCZ37_04820, A0A223MWI4)
  formate + acetyl-CoA = pyruvate + CoA [RHEA:11844]
